Pathway: Benzoate degradation - Pseudooceanicola spongiae
KEGG pathway pshq00362
Organism: Pseudooceanicola spongiae (Prokaryotes > Bacteria > Alphaproteobacteria > Pseudooceanicola)
Genes are placed on KEGG's reference pathway by orthology. The organism may not use every step.
Class: Metabolism > Xenobiotics biodegradation and metabolism

Reactions:
2-Oxo-2,3-dihydrofuran-5-acetate => 3-Oxoadipate. 2-Oxo-2,3-dihydrofuran-5-acetate + H2O <=> 3-Oxoadipate (R02991, EC 3.1.1.24). Catalysed by 3-oxoadipate enol-lactonase: pcaD (F3W81_12075).
Cyclohexane-1-carboxylate => trans-4-Hydroxycyclohexanecarboxylate. Cyclohexane-1-carboxylate + 2 Reduced ferredoxin + Oxygen + 2 H+ <=> trans-4-Hydroxycyclohexanecarboxylate + 2 Oxidized ferredoxin + H2O (R13327, EC 1.14.15.40). Catalysed by 3-phenylpropionate/trans-cinnamate dioxygenase ferredoxin reductase component: F3W81_13255; ferredoxin, 2Fe-2S: F3W81_09740.
Catechol => 2-Hydroxymuconate semialdehyde. Catechol + Oxygen <=> 2-Hydroxymuconate semialdehyde (R00816, EC 1.13.11.2). Catalysed by catechol 2,3-dioxygenase: F3W81_10695.
2-Hydroxy-2,4-pentadienoate => 4-Hydroxy-2-oxopentanoate. 2-Hydroxy-2,4-pentadienoate + H2O <=> 4-Hydroxy-2-oxopentanoate (R02601, EC 4.2.1.80). Catalysed by 2-keto-4-pentenoate hydratase: F3W81_02335.
3,4-Dihydroxybenzoate => 3-Carboxy-cis,cis-muconate. 3,4-Dihydroxybenzoate + Oxygen <=> 3-Carboxy-cis,cis-muconate (R01631, EC 1.13.11.3). Catalysed by protocatechuate 3,4-dioxygenase, alpha subunit: pcaG (F3W81_12090); protocatechuate 3,4-dioxygenase, beta subunit: pcaH (F3W81_12085).
3-Carboxy-cis,cis-muconate => 2-Carboxy-2,5-dihydro-5-oxofuran-2-acetate. 2-Carboxy-2,5-dihydro-5-oxofuran-2-acetate <=> 3-Carboxy-cis,cis-muconate (R03307, EC 5.5.1.2). Catalysed by 3-carboxy-cis,cis-muconate cycloisomerase: F3W81_12100.
2-Carboxy-2,5-dihydro-5-oxofuran-2-acetate <=> 2-Oxo-2,3-dihydrofuran-5-acetate. 2-Carboxy-2,5-dihydro-5-oxofuran-2-acetate <=> 2-Oxo-2,3-dihydrofuran-5-acetate + CO2 (R03470, EC 4.1.1.44). Catalysed by 4-carboxymuconolactone decarboxylase: F3W81_04675, F3W81_07255, pcaC (F3W81_12080).
3,4-Dihydroxybenzoate => 4-Carboxy-2-hydroxymuconate semialdehyde. 3,4-Dihydroxybenzoate + Oxygen <=> 4-Carboxy-2-hydroxymuconate semialdehyde (R01632, EC 1.13.11.8). Catalysed by protocatechuate 4,5-dioxygenase, alpha chain: F3W81_00405; protocatechuate 4,5-dioxygenase, beta chain: F3W81_00050, F3W81_00400.
Parapyruvate => Pyruvate. Parapyruvate <=> 2 Pyruvate (R00008, EC 4.1.3.17). Catalysed by 4-hydroxy-4-methyl-2-oxoglutarate aldolase: F3W81_00060, ligK (F3W81_14650), F3W81_16745.
4-Hydroxybenzoate <=> 3,4-Dihydroxybenzoate. 4-Hydroxybenzoate + Oxygen + NADPH + H+ <=> 3,4-Dihydroxybenzoate + NADP+ + H2O (R01298, EC 1.14.13.2). Catalysed by p-hydroxybenzoate 3-monooxygenase: pobA (F3W81_12070).
3-Hydroxypimeloyl-CoA => 3-Oxopimeloyl-CoA. 3-Hydroxypimeloyl-CoA + NAD+ <=> 3-Oxopimeloyl-CoA + NADH + H+ (R05305, EC 1.1.1.35). Catalysed by 3-hydroxyacyl-CoA dehydrogenase / enoyl-CoA hydratase / 3-hydroxybutyryl-CoA epimerase: F3W81_00790; 3-hydroxyacyl-CoA dehydrogenase: F3W81_13675.
Glutaryl-CoA => Crotonoyl-CoA. Glutaryl-CoA + Electron-transferring flavoprotein <=> Crotonoyl-CoA + Reduced electron-transferring flavoprotein + CO2 (R02488, EC 1.3.8.6). Catalysed by glutaryl-CoA dehydrogenase: F3W81_17430.
Crotonoyl-CoA => (S)-3-Hydroxybutanoyl-CoA. (S)-3-Hydroxybutanoyl-CoA <=> Crotonoyl-CoA + H2O (R03026, EC 4.2.1.17). Catalysed by 3-hydroxyacyl-CoA dehydrogenase / enoyl-CoA hydratase / 3-hydroxybutyryl-CoA epimerase: F3W81_00790.
(S)-3-Hydroxybutanoyl-CoA => Acetoacetyl-CoA. (S)-3-Hydroxybutanoyl-CoA + NADP+ <=> Acetoacetyl-CoA + NADPH + H+ (R01976, EC 1.1.1.157). Catalysed by 3-hydroxybutyryl-CoA dehydrogenase: F3W81_20370.
Acetoacetyl-CoA => Acetyl-CoA. 2 Acetyl-CoA <=> CoA + Acetoacetyl-CoA (R00238, EC 2.3.1.9). Catalysed by acetyl-CoA C-acetyltransferase: F3W81_00800, F3W81_13555, F3W81_15925, F3W81_16165, F3W81_20140.
(1E)-4-Oxobut-1-ene-1,2,4-tricarboxylate => 4-Carboxy-4-hydroxy-2-oxoadipate. 4-Carboxy-4-hydroxy-2-oxoadipate <=> (1E)-4-Oxobut-1-ene-1,2,4-tricarboxylate + H2O (R04478, EC 4.2.1.83). Catalysed by 4-oxalomesaconate hydratase: F3W81_14660.
4-Carboxy-4-hydroxy-2-oxoadipate <=> Oxaloacetate + Pyruvate (R00350, EC 4.1.3.17). Catalysed by 4-hydroxy-4-methyl-2-oxoglutarate aldolase: F3W81_00060, ligK, F3W81_16745.
(1E)-4-Oxobut-1-ene-1,2,4-tricarboxylate <=> (1E,3E)-4-Hydroxybuta-1,3-diene-1,2,4-tricarboxylate (R07839, EC 5.3.2.8). Catalysed by 4-oxalomesaconate tautomerase: F3W81_14645.
3-Sulfocatechol => 2-Hydroxymuconate. 3-Sulfocatechol + Oxygen + H2O <=> 2-Hydroxymuconate + Sulfite (R07795, EC 1.13.11.2). Catalysed by catechol 2,3-dioxygenase: F3W81_10695.
